Pathway: Tyrosine metabolism - Aquabacterium olei
KEGG pathway aon00350
Organism: Aquabacterium olei (Prokaryotes > Bacteria > Betaproteobacteria > Aquabacterium)
Genes are placed on KEGG's reference pathway by orthology. The organism may not use every step.
Class: Metabolism > Amino acid metabolism

[Reactions]
- L-Tyrosine <=> 3-(4-Hydroxyphenyl)pyruvate. L-Tyrosine + 2-Oxoglutarate <=> 3-(4-Hydroxyphenyl)pyruvate + L-Glutamate (R00734, EC 2.6.1.57, 2.6.1.9). Catalysed by histidinol-phosphate aminotransferase: DEH84_12545, DEH84_05255, DEH84_09985; aromatic-amino-acid transaminase: DEH84_16440, DEH84_04440.
- 3-(4-Hydroxyphenyl)pyruvate => Homogentisate. 3-(4-Hydroxyphenyl)pyruvate + Oxygen <=> Homogentisate + CO2 (R02521, EC 1.13.11.27). Catalysed by 4-hydroxyphenylpyruvate dioxygenase: DEH84_10700.
- Succinate semialdehyde => Succinate. Succinate semialdehyde + NAD+ + H2O <=> Succinate + NADH + H+ (R00713, EC 1.2.1.16). Catalysed by succinate-semialdehyde dehydrogenase / glutarate-semialdehyde dehydrogenase: DEH84_16535, DEH84_18565, DEH84_05945.
- Succinate semialdehyde => Succinate. Succinate semialdehyde + NADP+ + H2O <=> Succinate + NADPH + H+ (R00714, EC 1.2.1.16, 1.2.1.79). Catalysed by succinate-semialdehyde dehydrogenase / glutarate-semialdehyde dehydrogenase: DEH84_16535, DEH84_18565, DEH84_05945.
- 3,4-Dihydroxyphenylethyleneglycol <=> 3,4-Dihydroxymandelaldehyde. 3,4-Dihydroxyphenylethyleneglycol + NAD+ <=> 3,4-Dihydroxymandelaldehyde + NADH + H+ (R04880, EC 1.1.1.1). Catalysed by S-(hydroxymethyl)glutathione dehydrogenase / alcohol dehydrogenase: DEH84_16445; alcohol dehydrogenase: DEH84_02685.
